# Vesicle trafficking > post-Golgi trafficking > vacuolar protein sorting > storage vacuole sorting receptor (RMR)

Organism: Lactuca sativa
Source: MapMan bin assignment (PLAZA 5.0)

Genes assigned to this bin (2):
- Lsat_1_v5_gn_4_135980
- Lsat_1_v5_gn_1_10041

Identifier: 22.3.3.2
Parent bin: Vesicle trafficking > post-Golgi trafficking > vacuolar protein sorting
